UDP-alpha-D-xylose biosynthesis in Thermoflavifilum aggregans

Class: Nucleotide-sugar biosynthesis. Proteins placed by automatic annotation (unreviewed entries).

Other members. Genes: BXY57_2040 (A0A2M9CX15)
